AGORA2 Yersinia bercovieri ATCC 43970: Lipopolysaccharide biosynthesis
Organism: Yersinia bercovieri ATCC 43970
30 reactions and 19 genes.

1. 3-deoxy-D-manno-octulosonic-acid 8-phosphate synthease, reversible (KDOPSr), EC 2.5.1.55
   D-Arabinose 5-phosphate + Water + Phosphoenolpyruvate ⇌ 3-Deoxy-D-manno-octulosonate 8-phosphate + hydrogenphosphate  (cytosol)
   Genes: g.1013.peg.2591

2. 3-deoxy-manno-octulosonate-8-phosphatase (KDOPP), EC 3.1.3.45
   Water + 3-Deoxy-D-manno-octulosonate 8-phosphate → 3-Deoxy-D-manno-2-octulosonate + hydrogenphosphate  (cytosol)
   Genes: g.1013.peg.1243

3. 3-deoxy-manno-octulosonate cytidylyltransferase (KDOCT2), EC 2.7.7.38
   CTP + 3-Deoxy-D-manno-2-octulosonate → CMP-3-deoxy-D-manno-octulosonate + Diphosphate  (cytosol)
   Genes: g.1013.peg.74 or g.1013.peg.1224

4. 3-deoxy-D-manno-octulosonic acid transferase (CDOSKT), EC 2.4.99.13
   CMP-3-deoxy-D-manno-octulosonate + KDO-lipid IV(A) ⇌ CMP + proton + KDO(2)-lipid IV(A)  (cytosol)
   Genes: g.1013.peg.475

5. Endotoxin Synthesis (lauroyl transferase) (EDTXS1), EC 2.3.1.-
   Dodecanoyl-ACP (n-C12:0ACP) + KDO(2)-lipid IV(A) → acyl carrier protein + KDO(2)-lipid IV(A) with laurate  (cytosol)
   Genes: g.1013.peg.3268 or g.1013.peg.841 or g.1013.peg.306

6. Endotoxin Synthesis (myristoyl transferase) (EDTXS2), EC 2.3.1.-
   KDO(2)-lipid IV(A) with laurate + Myristoyl-ACP (n-C14:0ACP) → acyl carrier protein + KDO(2)-lipid (A)  (cytosol)

7. heptosyltransferase I (LPS core synthesis) (HEPT1), EC 2.4.1.-
   ADP-L-glycero-D-manno-heptose + KDO(2)-lipid (A) → ADP + proton + heptosyl-kdo2-lipidA  (cytosol)
   Genes: g.1013.peg.591

8. heptosyltransferase II (LPS core synthesis) (HEPT2), EC 2.4.1.-
   ADP-L-glycero-D-manno-heptose + heptosyl-kdo2-lipidA → ADP + proton + heptosyl-heptosyl-kdo2-lipidA  (cytosol)
   Genes: g.1013.peg.780

9. LPS heptose kinase I (LPS core synthesis) (HEPK1), EC 2.7.1.166
   ATP + heptosyl-heptosyl-kdo2-lipidA → ADP + proton + phospho-heptosyl-heptosyl-kdo2-lipidA  (cytosol)

10. heptosyltransferase III (LPS core synthesis) (HEPT3), EC 2.4.1.-
   ADP-L-glycero-D-manno-heptose + phospho-heptosyl-heptosyl-kdo2-lipidA → ADP + proton + heptosyl-phospho-heptosyl-heptosyl-kdo2-lipidA  (cytosol)
   Genes: g.1013.peg.498

11. LPS heptose kinase II (LPS core synthesis) (HEPK2), EC 2.7.1.167
   ATP + heptosyl-phospho-heptosyl-heptosyl-kdo2-lipidA → ADP + proton + phospho-heptosyl-phospho-heptosyl-heptosyl-kdo2-lipidA  (cytosol)

12. 3-deoxy-D-manno-octulosonic acid transferase III (LPS core biosynthesis) (MOAT3C), EC 2.4.99.12
   CMP-3-deoxy-D-manno-octulosonate + phospho-heptosyl-phospho-heptosyl-heptosyl-kdo2-lipidA → CMP + proton + kdo-phospho-heptosyl-phospho-heptosyl-heptosyl-kdo2-lipidA  (cytosol)

13. rhamnosyltransferase I (LPS core biosynthesis) (RHAT1), EC 2.4.1.-
   dTDP-L-rhamnose + kdo-phospho-heptosyl-phospho-heptosyl-heptosyl-kdo2-lipidA → dTDP + proton + inner core oligosaccharide lipid A (E coli)  (cytosol)

14. glucosyltransferase I (LPS core synthesis) (GLCTR1), EC 2.4.1.-
   inner core oligosaccharide lipid A (E coli) + UDPglucose → glucosyl-inner core oligosaccharide lipid A + proton + UDP  (cytosol)

15. galactosyltransferase I (LPS core synthesis) (GALT1), EC 2.4.1.-
   glucosyl-inner core oligosaccharide lipid A + UDPglucose → galactosyl-glucosyl-inner core oligosaccharide lipid A + proton + UDP  (cytosol)

16. glucosyltransferase II (LPS core synthesis) (GLCTR2), EC 2.4.1.-
   galactosyl-glucosyl-inner core oligosaccharide lipid A + UDPglucose → glucosyl-galactosyl-glucosyl-inner core oligosaccharide lipid A + proton + UDP  (cytosol)

17. glucosyltransferase III (LPS core synthesis) (GLCTR3), EC 2.4.1.-
   glucosyl-galactosyl-glucosyl-inner core oligosaccharide lipid A + UDPglucose → glucosyl-glucosyl-galactosyl-glucosyl-inner core oligosaccharide lipid A + proton + UDP  (cytosol)

18. heptosyltransferase IV (LPS core synthesis) (HEPT4), EC 2.4.1.56
   ADP-L-glycero-D-manno-heptose + glucosyl-glucosyl-galactosyl-glucosyl-inner core oligosaccharide lipid A → ADP + core oligosaccharide lipid A + proton  (cytosol)

19. 3-deoxy-D-manno-octulosonic acid transferase (MOAT), EC 2.4.99.12
   CMP-3-deoxy-D-manno-octulosonate + 2,3,23-Tetrakis(beta-hydroxymyristoyl)-D-glucosaminyl-1,6-beta-D-glucosamine 1,4-bisphosphate → CMP + proton + KDO-lipid IV(A)  (cytosol)
   Genes: g.1013.peg.475

20. sedoheptulose 7-phosphate isomerase (reversible) (S7PIr), EC 5.3.1.-
   Sedoheptulose 7-phosphate ⇌ D-Glycero-D-manno-heptose 7-phosphate  (cytosol)

21. D-glycero-D-manno-heptose 7-phosphate kinase (GMHEPK), EC 2.7.1.167, 2.7.7.70
   ATP + D-Glycero-D-manno-heptose 7-phosphate → ADP + D-Glycero-D-manno-heptose 1,7-bisphosphate + proton  (cytosol)

22. D-glycero-D-manno-heptose 1,7-bisphosphate phosphatase (GMHEPPA), EC 3.1.3.82, 3.1.3.83
   D-Glycero-D-manno-heptose 1,7-bisphosphate + Water → D-Glycero-D-manno-heptose 1-phosphate + hydrogenphosphate  (cytosol)
   Genes: g.1013.peg.1914

23. D-glycero-D-manno-hepose 1-phosphate adenyltransferase (GMHEPAT), EC 2.7.1.167, 2.7.7.70
   ATP + D-Glycero-D-manno-heptose 1-phosphate + proton → ADP-D-glycero-D-manno-heptose + Diphosphate  (cytosol)

24. ADP-D-glycero-D-manno-heptose epimerase (AGMHE), EC 5.1.3.20
   ADP-D-glycero-D-manno-heptose → ADP-L-glycero-D-manno-heptose  (cytosol)
   Genes: g.1013.peg.919 or g.1013.peg.1498

25. dTDP-4-dehydrorhamnose reductase, reversible (TDPDRRr), EC 1.1.1.133
   dTDP-4-dehydro-6-deoxy-L-mannose(2-) + proton + Nicotinamide adenine dinucleotide phosphate - reduced ⇌ dTDP-L-rhamnose + Nicotinamide adenine dinucleotide phosphate  (cytosol)

26. UDP-3-O-acetylglucosamine deacetylase (UHGADA), EC 3.5.1.108
   Water + UDP-3-O-(3-hydroxytetradecanoyl)-N-acetylglucosamine → Acetate + UDP-3-O-(3-hydroxytetradecanoyl)-D-glucosamine  (cytosol)
   Genes: g.1013.peg.884

27. UDP-3-O-(3-hydroxymyristoyl)glucosamine acyltransferase (U23GAAT), EC 2.3.1.191
   (R)-3-Hydroxytetradecanoyl-[acyl-carrier protein] + UDP-3-O-(3-hydroxytetradecanoyl)-D-glucosamine → acyl carrier protein + proton + UDP-2,3-bis(3-hydroxytetradecanoyl)glucosamine  (cytosol)
   Genes: g.1013.peg.1783

28. Lipid A disaccaride synthase (LPADSS), EC 2.4.1.182
   2,3-Bis(3-hydroxytetradecanoyl)-beta-D-glucosaminyl 1-phosphate + UDP-2,3-bis(3-hydroxytetradecanoyl)glucosamine → proton + Lipid A Disaccharide + UDP  (cytosol)
   Genes: g.1013.peg.1077

29. Tetraacyldisaccharide 4kinase (TDSK), EC 2.7.1.130
   ATP + Lipid A Disaccharide → ADP + proton + 2,3,23-Tetrakis(beta-hydroxymyristoyl)-D-glucosaminyl-1,6-beta-D-glucosamine 1,4-bisphosphate  (cytosol)
   Genes: g.1013.peg.707

30. UDP-sugar hydrolase (USHD), EC 3.6.1.45
   Water + UDP-2,3-bis(3-hydroxytetradecanoyl)glucosamine → 2 proton + 2,3-Bis(3-hydroxytetradecanoyl)-beta-D-glucosaminyl 1-phosphate + UMP  (cytosol)
   Genes: g.1013.peg.184